Organism: Carpinus fangiana
Source: MapMan bin assignment (PLAZA 5.0)

U1 small nuclear ribonucleoprotein particle (16):
Cfa025344, Cfa002480, Cfa025930, Cfa009139, Cfa003592, Cfa006248, Cfa026575, Cfa005901, Cfa013740, Cfa008717, Cfa027011, Cfa004298, Cfa010467, Cfa004700, Cfa019205, Cfa026160

Small nuclear ribonucleoprotein particle (21):
Cfa010375 Cfa018514 Cfa011717 Cfa000824 Cfa012923 Cfa022948 Cfa014152 Cfa024090 Cfa011789 Cfa025783 Cfa021476 Cfa010086 Cfa001548 Cfa004795 Cfa022297 Cfa004284 Cfa000418 Cfa023976 Cfa017067 Cfa016252 Cfa009890

U4/U6 small nuclear ribonucleoprotein particle (6):
Cfa024100, Cfa022852, Cfa000816, Cfa024969, Cfa001556, Cfa026277

U5 small nuclear ribonucleoprotein particle (11):
Cfa001956, Cfa008511, Cfa008744, Cfa014585, Cfa015676, Cfa020900, Cfa022544, Cfa023113, Cfa023699, Cfa025098, Cfa025536

U4/U6 U5 small nuclear ribonucleoprotein particle (4):
Cfa001556, Cfa024511, Cfa024969, Cfa027151

MapMan bin: RNA processing > pre-mRNA splicing > U2-type-intron-specific major spliceosome
Identifier: 16.2.1
Parent bin: RNA processing > pre-mRNA splicing
Child terms with annotated genes: RNA processing > pre-mRNA splicing > U2-type-intron-specific major spliceosome > U1 small nuclear ribonucleoprotein particle (snRNP) (16); RNA processing > pre-mRNA splicing > U2-type-intron-specific major spliceosome > U2 small nuclear ribonucleoprotein particle (snRNP) (21); RNA processing > pre-mRNA splicing > U2-type-intron-specific major spliceosome > U4/U6 small nuclear ribonucleoprotein particle (snRNP) (6); RNA processing > pre-mRNA splicing > U2-type-intron-specific major spliceosome > U5 small nuclear ribonucleoprotein particle (snRNP) (11); RNA processing > pre-mRNA splicing > U2-type-intron-specific major spliceosome > U4/U6 U5 small nuclear ribonucleoprotein particle (snRNP) (4)
